# Chlorocyclohexane and chlorobenzene degradation - Pedobacter mucosus
KEGG pathway pmuo00361
Organism: Pedobacter mucosus (Prokaryotes > Bacteria > Bacteroidota > Pedobacter)
The steps and any description are KEGG's general ones. This genome's genes are matched to them by orthology.
Class: Metabolism > Xenobiotics biodegradation and metabolism

[Reactions]
2,5-Dichloro-carboxymethylenebut-2-en-4-olide => 2,5-Dichloro-4-oxohex-2-enedioate. 2,5-Dichloro-carboxymethylenebut-2-en-4-olide + H2O <=> 2,5-Dichloro-4-oxohex-2-enedioate (R06835, EC 3.1.1.45). Catalysed by carboxymethylenebutenolidase: LOK61_10445.
cis-2-Chloro-4-carboxymethylenebut-2-en-1,4-olide => 2-Chloromaleylacetate. cis-2-Chloro-4-carboxymethylenebut-2-en-1,4-olide + H2O <=> 2-Chloromaleylacetate (R05511, EC 3.1.1.45). Catalysed by carboxymethylenebutenolidase: LOK61_10445.
trans-4-Carboxymethylenebut-2-en-4-olide => 2-Maleylacetate. trans-4-Carboxymethylenebut-2-en-4-olide + H2O <=> 2-Maleylacetate (R06838, EC 3.1.1.45). Catalysed by carboxymethylenebutenolidase: LOK61_10445.
cis-4-Carboxymethylenebut-2-en-4-olide => 2-Maleylacetate. cis-4-Carboxymethylenebut-2-en-4-olide + H2O <=> 2-Maleylacetate (R03893, EC 3.1.1.45). Catalysed by carboxymethylenebutenolidase: LOK61_10445.
Protoanemonin => cis-Acetylacrylate. Protoanemonin + H2O <=> cis-Acetylacrylate (R05510, EC 3.1.1.45). Catalysed by carboxymethylenebutenolidase: LOK61_10445.
2,3,5-Trichlorodienelactone => 2,3,5-Trichloromaleylacetate. 2,3,5-Trichlorodienelactone + H2O <=> 2,3,5-Trichloromaleylacetate (R09136, EC 3.1.1.45). Catalysed by carboxymethylenebutenolidase: LOK61_10445.
